Protein translocation > chloroplast > thylakoid membrane SRP insertion system > SRP43-SRP54 transit complex
Arabidopsis thaliana, MapMan bin assignment (MapMan store resource 532)

Identifier: 23.1.7.3
Parent bin: Protein translocation > chloroplast > thylakoid membrane SRP insertion system
Child terms with annotated genes: Protein translocation > chloroplast > thylakoid membrane SRP insertion system > SRP43-SRP54 transit complex > component cpSRP43 (1); Protein translocation > chloroplast > thylakoid membrane SRP insertion system > SRP43-SRP54 transit complex > component cpSRP54 (1)

Protein translocation > chloroplast > thylakoid membrane SRP insertion system > SRP43-SRP54 transit complex > component cpSRP43 (1):
CAO

Protein translocation > chloroplast > thylakoid membrane SRP insertion system > SRP43-SRP54 transit complex > component cpSRP54 (1):
CPSRP54
